L-methionine biosynthesis via de novo pathway in Oceanibacterium hippocampi

Class: Amino-acid biosynthesis. Proteins placed by automatic annotation (unreviewed entries).

Sub-pathway: L-homocysteine from O-succinyl-L-homoserine
Step 1 of 1. Genes: metZ (OCH7691_00769, A0A1Y5RV34)
  O-succinyl-L-homoserine + hydrogen sulfide = L-homocysteine + succinate [RHEA:27826]

Sub-pathway: L-homoserine from L-aspartate
Step 1 of 3: aspartate kinase (EC 2.7.2.4). Genes: ask (OCH7691_00012, A0A1Y5RA57)
  L-aspartate + ATP = 4-phospho-L-aspartate + ADP [RHEA:23776]
Step 2 of 3: aspartate-semialdehyde dehydrogenase (EC 1.2.1.11). Genes: asd2 (OCH7691_00258, A0A1Y5RCB4)
  L-aspartate 4-semialdehyde + phosphate + NADP(+) = 4-phospho-L-aspartate + NADPH + H(+) [RHEA:24284]

Sub-pathway: L-methionine from L-homocysteine (MetH route)
Step 1 of 1: methionine synthase (EC 2.1.1.13). Genes: metH_2 (OCH7691_04185, A0A1Y5U409)
  (6S)-5-methyl-5,6,7,8-tetrahydrofolate + L-homocysteine = (6S)-5,6,7,8-tetrahydrofolate + L-methionine [RHEA:11172]

Sub-pathway: O-acetyl-L-homoserine from L-homoserine
Step 1 of 1: homoserine O-acetyltransferase (EC 2.3.1.31). Genes: metX (OCH7691_00805, A0A1Y5RVG7)
  L-homoserine + acetyl-CoA = O-acetyl-L-homoserine + CoA [RHEA:13701]

Not placed at a step:
Other members. Genes: hom (OCH7691_01957, A0A1Y5SQE2)
